# Neuroactive ligand-receptor interaction - Camelus ferus (Wild Bactrian camel)
KEGG pathway cfr04080
Organism: Camelus ferus (Wild Bactrian camel) (Eukaryotes > Animals > Mammals > Artiodactyla)
Projected from a reference pathway through KEGG orthologs, so not all of it need apply to this organism.
Class: Environmental Information Processing > Signaling molecules and interaction

[Interactions and regulation (reference wiring, genes placed by orthology)]
Acetylcholine activates CHRM1 group (CHRM1, CHRM2, CHRM3, CHRM4, CHRM5).
L-Adrenaline/L-Noradrenaline activates ADRA1A group (ADRA1A, ADRA1B, ADRA1D, ADRA2A, ADRA2B, ADRA2C, ADRB1, ADRB2, ADRB3).
Dopamine activates DRD1 group (DRD1, DRD2, DRD3, DRD4, DRD5).
GHRL activates GHSR.
KISS1 activates KISS1R.
POMC activates MC2R group (MC2R, MC3R, MC4R, MC5R).
PRSS2 group (PRSS2, F2, PLG, GZMA, 102515090 [PRSS1_2_3], 102515349 [PRSS1_2_3], 102517784 [CTSG], 116664194 [CTSG], 102504596 [GZMA]) activates F2R group (F2R, F2RL1, F2RL2, F2RL3).
UTS2/UTS2B activates UTS2R.
AVP activates AVPR1A/AVPR1B/AVPR2.
Anandamide/2-Arachidonoylglycerol activates CNR1/CNR2.
2-Acetyl-1-alkyl-sn-glycero-3-phosphocholine activates PTAFR.
CALCB group (CALCB, ADM, ADM2, IAPP, 102522187 [CALC], 102522435 [CALC], 102523106 [CALC]) activates CALCR/CALCRL.
CRH group (CRH, UCN, UCN2, UCN3) activates CRHR1/CRHR2.
Calcitonin activates CALCR/CALCRL.
SLURP1 group (SLURP1, SLURP2, LYPD6, LYPD6B, 102517480 [LYNX1]) activates CHRNA1 group (CHRNA1, CHRNA2, CHRNA3, CHRNA4, CHRNA5, CHRNA6, CHRNA7, CHRNA9, CHRNA10, CHRNB1, CHRNB2, CHRNB3, CHRNB4, CHRND, CHRNE, CHRNG).
N-Acetylaspartylglutamate activates GRIN1 group (GRIN1, GRIN2A, GRIN2B, GRIN2C, GRIN2D, GRIN3A, GRIN3B).
4-Aminobutanoate activates GABRA1 group (GABRA1, GABRA6, GABRA4, GABRA2, GABRA5, GABRB2, GABRB1, GABRB3, GABRD, GABRE, GABRG2, GABRG1, GABRG3, GABRP, GABRR2, GABRR1, GABRR3, GABRQ).
Acetylcholine activates CHRNA1 group.
Serotonin activates HTR1F group (HTR1F, HTR1B, HTR1D, HTR1A, HTR1E, HTR2A, HTR2B, HTR4, HTR5A, HTR6, HTR7, 106728465 [HTR5]).
Histamine activates HRH1 group (HRH1, HRH2, HRH3, HRH4).
Tyramine/Tryptamine/Octopamine activates TAAR5 group (TAAR5, TAAR2, TAAR9, TAAR1, 102512530 [TAAR], 102512773 [TAAR], 102513010 [TAAR], 102513504 [TAAR], 102513987 [TAAR], 102514231 [TAAR]).
MLN activates MLNR.
NMU/NMS activates NMUR1/NMUR2.
NPFF/NPVF activates NPFFR1/NPFFR2.
PRLH activates PRLHR.
PMCH activates MCHR1/MCHR2.
GNRH2P/GNRH1 activates GNRHR/102518691 [GNRHR].
TRH activates TRHR/102519250 [TRHR].
GIP activates GIPR.
GCG activates GCGR.
GCG activates GLP1R/GLP2R.
ATP/UTP/ADP activates P2RX1 group (P2RX1, P2RX2, P2RX3, P2RX4, P2RX5, P2RX7, P2RX6).
L-Glutamate activates GRIA1 group (GRIA1, GRIA2, GRIA3, GRIA4, GRIK1, GRIK2, GRIK3, GRIK4, GRIK5, GRID1, GRID2, GRIN1, GRIN2A, GRIN2B, GRIN2C, GRIN2D, GRIN3A, GRIN3B).
L-Aspartate activates GRIA1 group.
L-Cysteate activates GRIA1 group.
L-Homocysteic acid activates GRIA1 group.
APELA activates APLNR.
AGT activates AGTR2.
APLN activates APLNR.
NPY/PYY/PPY activates NPY1R group (NPY1R, NPY2R, NPY5R, GPR83, 102523912 [NPY4R]).
NPB activates NPBWR1/NPBWR2.
NPS activates NPSR1.
FSHB/CGA activates FSHR.
CGA/102510789 [LHB] activates LHCGR.
TSHB/CGA activates TSHR.
GPHA2/GPHB5 activates TSHR.
Melatonin activates MTNR1A/MTNR1B/GPR50.
1-Acyl-sn-glycerol 3-phosphate activates LPAR4 group (LPAR4, LPAR1, LPAR2, LPAR3).
GHRH activates GHRHR.
PTH/PTH2 activates PTH1R/PTH2R.
ADCYAP1 activates ADCYAP1R1.
Glycine activates GLRA1 group (GLRA1, GLRA2, GLRA3, GLRB).
beta-Alanine activates GLRA1 group.
Taurine activates GLRA1 group.
N-Arachidonyldopamine activates TRPV1.
NMB/GRP activates NMBR/GRPR/BRS3.
KNG1 activates BDKRB1/BDKRB2.
C3 activates C3AR1.
Bombesin activates NMBR/GRPR/BRS3.
NTS activates NTSR1/NTSR2.
POMC/PENK/PDYN activates OPRD1 group (OPRD1, OPRK1, OPRM1, OPRL1).
Morphine activates OPRD1 group.
Endomorphin-1/Endomorphin-2 activates OPRD1 group.
Prostaglandin D2 activates PTGDR.
Prostaglandin E2 activates PTGER1 group (PTGER1, PTGER2, PTGER3, PTGER4).
Sphingosine 1-phosphate/Sphinganine 1-phosphate activates S1PR1 group (S1PR1, S1PR3, S1PR2, S1PR4, S1PR5).
Leukotriene B4 activates LTB4R/LTB4R2.
VIP activates VIPR1/VIPR2.
N-Oleoyldopamine activates TRPV1.
Anandamide activates TRPV1.
Porphyrin activates TSPO/TSPO2.
Palmitoylethanolamide activates TRPV1.
C5/102513700 [C5] activates C5AR1.
CCK activates CCKAR/CCKBR.
OXT activates OXTR.
SST/CORT activates SSTR1 group (SSTR1, SSTR2, SSTR3, SSTR5).
HCRT activates HCRTR1/HCRTR2.
Prostaglandin F2alpha activates PTGFR.
Prostaglandin I2 activates PTGIR.
Thromboxane A2 activates TBXA2R.
AGT activates MAS1.
RLN3/INSL3/INSL5 activates RXFP1 group (RXFP1, RXFP2, RXFP4, 102506420 [RXFP3]).
L-Glutamate/L-Aspartate/L-Cysteate activates GRM1 group (GRM1, GRM2, GRM3, GRM4, GRM6, GRM7, GRM8).
102518081 [GH] activates GHR.
Cortisol activates NR3C1.
Triiodothyronine/Thyroxine activates THRA/THRB.
EDN1/EDN2/EDN3 activates EDNRA/EDNRB.
GAL activates GALR1/GALR2/GALR3.
SPX activates GALR1/GALR2/GALR3.
TAC1/TAC4 activates TACR1.
TAC1 activates TACR2.
TAC3 activates TACR3.
Adenosine activates ADORA1 group (ADORA1, ADORA2A, ADORA2B, ADORA3).
ATP/UTP/ADP activates P2RY2 group (P2RY2, P2RY1, P2RY4, P2RY6, LPAR6, P2RY10, LPAR4, GPR35, P2RY14, P2RY8, P2RY13).
Leukotriene C4/Leukotriene D4/Leukotriene E4 activates CYSLTR1/CYSLTR2.
4-Aminobutanoate activates GABBR1/GABBR2/GPR156.
LEP activates LEPR.
PRL activates PRLR.
Progesterone activates PGRMC1/PGRMC2.
Progesterone activates PAQR9.
Progesterone activates PGRMC1/PGRMC2.

[Genes]
PRSS2 (102506233): trypsin-2 [K01312; EC 3.4.21.4]
102515090: cationic trypsin-like [K01312; EC 3.4.21.4]
102515349: cationic trypsin [K01312; EC 3.4.21.4]
F2 (102515763): prothrombin [K01313; EC 3.4.21.5]
PLG (102520339): plasminogen [K01315; EC 3.4.21.7]
102517784: cathepsin G [K01319; EC 3.4.21.20]
116664194: cathepsin G-like [K01319; EC 3.4.21.20]
102504596: granzyme A-like [K01352; EC 3.4.21.78]
GZMA (102504859): granzyme A [K01352; EC 3.4.21.78]
KNG1 (102511736): kininogen-1 isoform X2 [K03898]
F2R (102506154): proteinase-activated receptor 1 isoform X1 [K03914]
BDKRB1 (102503589): LOW QUALITY PROTEIN: B1 bradykinin receptor [K03915]
BDKRB2 (102503838): B2 bradykinin receptor isoform X1 [K03916]
C3 (102512172): complement C3 [K03990]
C5 (102510806): complement C5 [K03994]
102513700: LOW QUALITY PROTEIN: complement C5 [K03994]
C3AR1 (102505848): C3a anaphylatoxin chemotactic receptor [K04009]
C5AR1 (102505946): C5a anaphylatoxin chemotactic receptor 1 [K04010]
CHRM1 (102523660): muscarinic acetylcholine receptor M1 [K04129]
CHRM2 (102509282): muscarinic acetylcholine receptor M2 [K04130]
CHRM3 (102520584): muscarinic acetylcholine receptor M3 [K04131]
CHRM4 (102505450): muscarinic acetylcholine receptor M4 [K04132]
CHRM5 (102521882): muscarinic acetylcholine receptor M5 [K04133]
ADRA1A (102516168): alpha-1A adrenergic receptor isoform X2 [K04135]
ADRA1B (102505346): alpha-1B adrenergic receptor [K04136]
ADRA1D (102508942): alpha-1D adrenergic receptor [K04137]
ADRA2A (102504908): alpha-2A adrenergic receptor [K04138]
ADRA2B (102507302): alpha-2B adrenergic receptor [K04139]
ADRA2C (102520676): alpha-2C adrenergic receptor [K04140]
ADRB1 (116666991): beta-1 adrenergic receptor [K04141]
ADRB2 (102514031): beta-2 adrenergic receptor [K04142]
ADRB3 (102520443): beta-3 adrenergic receptor [K04143]
DRD1 (102507959): D(1A) dopamine receptor [K04144]
DRD2 (102508088): D(2) dopamine receptor isoform X1 [K04145]
DRD3 (102519907): D(3) dopamine receptor [K04146]
DRD4 (102505709): D(4) dopamine receptor [K04147]
HRH1 (102516183): histamine H1 receptor [K04149]
HRH2 (102508445): histamine H2 receptor [K04150]
HRH3 (102504453): histamine H3 receptor [K04151]
HRH4 (102509112): histamine H4 receptor isoform X1 [K04152]
HTR1F (102509273): 5-hydroxytryptamine receptor 1F [K04153]
HTR1B (102510684): 5-hydroxytryptamine receptor 1B [K04153]
HTR1D (102516783): 5-hydroxytryptamine receptor 1D [K04153]
HTR1A (102520041): 5-hydroxytryptamine receptor 1A [K04153]
HTR1E (102520087): 5-hydroxytryptamine receptor 1E [K04153]
HTR2A (102508630): 5-hydroxytryptamine receptor 2A [K04157]
HTR2B (102515846): 5-hydroxytryptamine receptor 2B isoform X1 [K04157]
HTR4 (102511972): 5-hydroxytryptamine receptor 4 [K04160]
HTR5A (102523591): 5-hydroxytryptamine receptor 5A [K04161]
106728465: 5-hydroxytryptamine receptor 5B [K04161]
HTR6 (102508141): 5-hydroxytryptamine receptor 6 [K04162]
HTR7 (102507961): 5-hydroxytryptamine receptor 7 isoform X2 [K04163]
AGTR2 (102523478): type-2 angiotensin II receptor [K04167]
NMBR (102505302): neuromedin-B receptor [K04168]
GRPR (102506020): gastrin-releasing peptide receptor isoform X2 [K04169]
BRS3 (102512767): bombesin receptor subtype-3 [K04170]
APLNR (102512787): apelin receptor [K04174]
CCKAR (102513676): cholecystokinin receptor type A [K04194]
CCKBR (102518443): gastrin/cholecystokinin type B receptor isoform X1 [K04195]
EDNRA (102518725): endothelin-1 receptor [K04197]
EDNRB (102516043): endothelin receptor type B [K04198]
MC2R (102510856): adrenocorticotropic hormone receptor [K04200]
MC3R (102515438): melanocortin receptor 3 [K04201]
MC4R (102515844): melanocortin receptor 4 [K04202]
MC5R (102510626): melanocortin receptor 5 [K04203]
NPY1R (102513894): neuropeptide Y receptor type 1 [K04204]
NPY2R (102519837): neuropeptide Y receptor type 2 [K04205]
102523912: neuropeptide Y receptor type 4-2 [K04206]
NPY5R (102514141): neuropeptide Y receptor type 5 [K04207]
GPR83 (102515315): probable G-protein coupled receptor 83 isoform X1 [K04210]
NTSR1 (102523617): neurotensin receptor type 1 [K04211]
NTSR2 (102516824): neurotensin receptor type 2 isoform X1 [K04212]
OPRD1 (102521444): delta-type opioid receptor [K04213]
OPRK1 (102518558): kappa-type opioid receptor isoform X1 [K04214]
OPRM1 (102520916): mu-type opioid receptor [K04215]
OPRL1 (102520398): nociceptin receptor isoform X2 [K04216]
SSTR1 (106730346): somatostatin receptor type 1 isoform X1 [K04217]
SSTR2 (102511850): somatostatin receptor type 2 [K04218]
SSTR3 (102519346): somatostatin receptor type 3 [K04219]
SSTR5 (102506499): somatostatin receptor type 5 [K04221]
TACR1 (102518864): substance-P receptor [K04222]
TACR2 (102509406): LOW QUALITY PROTEIN: substance-K receptor [K04223]
TACR3 (102514757): neuromedin-K receptor [K04224]
AVPR1A (102516247): vasopressin V1a receptor [K04226]
AVPR1B (102520269): LOW QUALITY PROTEIN: vasopressin V1b receptor [K04227]
AVPR2 (102509646): vasopressin V2 receptor isoform X1 [K04228]
OXTR (102509573): oxytocin receptor [K04229]
GALR1 (102519054): LOW QUALITY PROTEIN: galanin receptor type 1 [K04230]
GALR2 (102511118): LOW QUALITY PROTEIN: galanin receptor type 2 [K04231]
GALR3 (106728474): galanin receptor type 3 [K04232]
F2RL1 (102520615): proteinase-activated receptor 2 [K04234]
F2RL2 (102519959): proteinase-activated receptor 3 isoform X3 [K04235]
F2RL3 (102508405): proteinase-activated receptor 4 [K04236]
HCRTR1 (102524389): orexin receptor type 1 isoform X1 [K04238]
HCRTR2 (102520909): orexin receptor type 2 [K04239]
NPFFR1 (102506996): neuropeptide FF receptor 1 isoform X1 [K04240]
UTS2R (102505829): urotensin-2 receptor [K04241]
FSHR (102515177): follicle-stimulating hormone receptor isoform X1 [K04247]
LHCGR (102519244): lutropin-choriogonadotropic hormone receptor isoform X1 [K04248]
TSHR (102506391): thyrotropin receptor isoform X1 [K04249]
PTGER1 (102521921): prostaglandin E2 receptor EP1 subtype isoform X1 [K04258]
PTGER2 (102511634): prostaglandin E2 receptor EP2 subtype isoform X1 [K04259]
PTGER3 (102506688): LOW QUALITY PROTEIN: prostaglandin E2 receptor EP3 subtype [K04260]
PTGER4 (102512418): prostaglandin E2 receptor EP4 subtype [K04261]
PTGFR (102522155): prostaglandin F2-alpha receptor isoform X1 [K04262]
PTGIR (102515294): prostacyclin receptor isoform X1 [K04263]
TBXA2R (102510284): thromboxane A2 receptor [K04264]
ADORA1 (102510349): adenosine receptor A1 isoform X2 [K04265]
ADORA2A (102520969): adenosine receptor A2a [K04266]
ADORA2B (102517454): adenosine receptor A2b [K04267]
ADORA3 (102515676): adenosine receptor A3 isoform X1 [K04268]
P2RY2 (102505877): P2Y purinoceptor 2 [K04269]
P2RY1 (102523888): P2Y purinoceptor 1 [K04270]
P2RY4 (106730887): P2Y purinoceptor 4 isoform X1 [K04271]
P2RY6 (102505617): P2Y purinoceptor 6 isoform X1 [K04272]
LPAR6 (102516623): lysophosphatidic acid receptor 6 [K04273]
P2RY10 (102521717): putative P2Y purinoceptor 10 [K04274]
LPAR4 (102505523): lysophosphatidic acid receptor 4 [K04275]
GPR35 (102519678): G-protein coupled receptor 35 isoform X1 [K04276]
CNR1 (102516765): cannabinoid receptor 1 [K04277]
CNR2 (102515747): cannabinoid receptor 2 [K04278]
PTAFR (102522172): platelet-activating factor receptor [K04279]
GNRHR (102507009): gonadotropin-releasing hormone receptor [K04280]
102518691: gonadotropin-releasing hormone II receptor [K04280]
TRHR (102505730): thyrotropin-releasing hormone receptor [K04282]
102519250: thyrotropin-releasing hormone receptor-like [K04282]
GHSR (102505906): growth hormone secretagogue receptor type 1 [K04284]
MTNR1A (102514284): melatonin receptor type 1A [K04285]
MTNR1B (102518364): melatonin receptor type 1B [K04286]
GPR50 (102524399): melatonin-related receptor [K04287]
S1PR1 (102518962): sphingosine 1-phosphate receptor 1 [K04288]
LPAR1 (102522277): lysophosphatidic acid receptor 1 [K04289]
S1PR3 (102507217): sphingosine 1-phosphate receptor 3 [K04290]
LPAR2 (102504628): lysophosphatidic acid receptor 2 isoform X1 [K04291]
S1PR2 (102510201): sphingosine 1-phosphate receptor 2 [K04292]
S1PR4 (102515912): LOW QUALITY PROTEIN: sphingosine 1-phosphate receptor 4 [K04293]
LPAR3 (102508154): lysophosphatidic acid receptor 3 isoform X1 [K04294]
S1PR5 (102508600): sphingosine 1-phosphate receptor 5 isoform X1 [K04295]
LTB4R (102506323): leukotriene B4 receptor 1 isoform X1 [K04296]
LTB4R2 (116664193): leukotriene B4 receptor 2 [K04297]
P2RY14 (102520537): LOW QUALITY PROTEIN: P2Y purinoceptor 14 [K04299]
MAS1 (102521218): proto-oncogene Mas [K04303]
RXFP1 (102511304): relaxin receptor 1 isoform X1 [K04306]
RXFP2 (102506200): relaxin receptor 2 isoform X1 [K04307]
PRLHR (102519690): prolactin-releasing peptide receptor [K04314]
MCHR1 (102517323): LOW QUALITY PROTEIN: melanin-concentrating hormone receptor 1 [K04320]
CYSLTR1 (102524510): cysteinyl leukotriene receptor 1 [K04322]
CYSLTR2 (102516102): LOW QUALITY PROTEIN: cysteinyl leukotriene receptor 2 [K04323]
PTGDR (102516320): prostaglandin D2 receptor isoform X2 [K04332]
CALCR (102520696): calcitonin receptor [K04576]
CALCRL (102507552): calcitonin gene-related peptide type 1 receptor [K04577]
CRHR1 (102507830): corticotropin-releasing factor receptor 1 isoform X1 [K04578]
CRHR2 (102511635): corticotropin-releasing factor receptor 2 isoform X1 [K04579]
GIPR (102508505): gastric inhibitory polypeptide receptor isoform X1 [K04580]
GLP1R (102524563): LOW QUALITY PROTEIN: glucagon-like peptide 1 receptor [K04581]
GLP2R (102523718): LOW QUALITY PROTEIN: glucagon-like peptide 2 receptor [K04582]
GCGR (102523016): glucagon receptor isoform X1 [K04583]
GHRHR (102519893): growth hormone-releasing hormone receptor [K04584]
PTH1R (102514748): parathyroid hormone/parathyroid hormone-related peptide receptor isoform X1 [K04585]
PTH2R (102505880): parathyroid hormone 2 receptor [K04586]
ADCYAP1R1 (102520134): pituitary adenylate cyclase-activating polypeptide type I receptor isoform X1 [K04587]
SCTR (102522344): secretin receptor isoform X1 [K04588]
VIPR1 (102521733): vasoactive intestinal polypeptide receptor 1 isoform X3 [K04589]
VIPR2 (102520056): LOW QUALITY PROTEIN: vasoactive intestinal polypeptide receptor 2 [K04590]
GRM1 (102523079): metabotropic glutamate receptor 1 [K04603]
GRM2 (102516735): metabotropic glutamate receptor 2 isoform X1 [K04605]
GRM3 (102513392): LOW QUALITY PROTEIN: metabotropic glutamate receptor 3 [K04606]
GRM4 (102512191): metabotropic glutamate receptor 4 [K04607]
GRM6 (102507290): metabotropic glutamate receptor 6 [K04608]
GRM7 (102516607): metabotropic glutamate receptor 7 isoform X1 [K04609]
GRM8 (102506395): metabotropic glutamate receptor 8 isoform X1 [K04610]
GABBR1 (102513730): LOW QUALITY PROTEIN: gamma-aminobutyric acid type B receptor subunit 1 [K04615]
GABBR2 (102522913): gamma-aminobutyric acid type B receptor subunit 2 isoform X1 [K04615]
GPR156 (102505667): probable G-protein coupled receptor 156 isoform X1 [K04617]
CHRNA1 (102513777): nicotinic acetylcholine receptor alpha-1 [K04803]
CHRNA2 (102520895): nicotinic acetylcholine receptor alpha-2 [K04804]
CHRNA3 (102518056): nicotinic acetylcholine receptor alpha-3 [K04805]
CHRNA4 (102521939): nicotinic acetylcholine receptor alpha-4 [K04806]
CHRNA5 (102518304): nicotinic acetylcholine receptor alpha-5 [K04807]
CHRNA6 (102510079): nicotinic acetylcholine receptor alpha-6 [K04808]
CHRNA7 (102524002): neuronal acetylcholine receptor subunit alpha-7 [K04809]
CHRNA9 (102515192): nicotinic acetylcholine receptor alpha-9 [K04810]
CHRNA10 (102518659): nicotinic acetylcholine receptor alpha-10 [K04811]
CHRNB1 (116669310): nicotinic acetylcholine receptor beta-1 [K04812]
CHRNB2 (102522958): nicotinic acetylcholine receptor beta-2 [K04813]
CHRNB3 (102514404): nicotinic acetylcholine receptor beta-3 [K04814]
CHRNB4 (102518546): nicotinic acetylcholine receptor beta-4 [K04815]
CHRND (102505224): nicotinic acetylcholine receptor delta [K04816]
CHRNE (102513246): nicotinic acetylcholine receptor epsilon [K04817]
CHRNG (102504806): nicotinic acetylcholine receptor gamma [K04818]
TAAR5 (102506197): trace amine-associated receptor 5 [K05051]
TAAR2 (102506706): trace amine-associated receptor 2 [K05051]
102512530: trace amine-associated receptor 8 [K05051]
102512773: trace amine-associated receptor 6 [K05051]
102513010: trace amine-associated receptor 8 [K05051]
102513504: trace amine-associated receptor 3 [K05051]
TAAR9 (102513748): LOW QUALITY PROTEIN: trace amine-associated receptor 9 [K05051]
102513987: trace amine-associated receptor 7a [K05051]
TAAR1 (102514085): trace amine-associated receptor 1 [K05051]
102514231: trace amine-associated receptor 7a [K05051]
NMUR1 (102521081): neuromedin-U receptor 1 isoform X1 [K05052]
NMUR2 (102509096): neuromedin-U receptor 2 [K05053]
MCHR2 (102508455): melanin-concentrating hormone receptor 2 [K05054]
LEPR (102519058): leptin receptor isoform X1 [K05062]
GHR (102511929): growth hormone receptor [K05080]
PRLR (102516007): prolactin receptor [K05081]
GABRA1 (102506721): gamma-aminobutyric acid receptor subunit alpha-1 [K05175]
GABRA6 (102507151): gamma-aminobutyric acid receptor subunit alpha-6 [K05175]
GABRA4 (102508856): gamma-aminobutyric acid receptor subunit alpha-4 [K05175]
GABRA2 (102509672): gamma-aminobutyric acid receptor subunit alpha-2 isoform X2 [K05175]
GABRA5 (102523498): gamma-aminobutyric acid receptor subunit alpha-5 isoform X1 [K05175]
GABRB2 (102507423): LOW QUALITY PROTEIN: gamma-aminobutyric acid receptor subunit beta-2 [K05181]
GABRB1 (102515271): gamma-aminobutyric acid receptor subunit beta-1 [K05181]
GABRB3 (102517944): gamma-aminobutyric acid receptor subunit beta-3 isoform X1 [K05181]
GABRD (102508416): gamma-aminobutyric acid receptor subunit delta isoform X1 [K05184]
GABRE (102524152): gamma-aminobutyric acid receptor subunit epsilon isoform X1 [K05185]
GABRG2 (102506292): gamma-aminobutyric acid receptor subunit gamma-2 isoform X1 [K05186]
GABRG1 (102509911): gamma-aminobutyric acid receptor subunit gamma-1 [K05186]
GABRG3 (102524178): gamma-aminobutyric acid receptor subunit gamma-3 isoform X1 [K05186]
GABRP (102519601): gamma-aminobutyric acid receptor subunit pi isoform X1 [K05189]
GABRR2 (102515226): gamma-aminobutyric acid receptor subunit rho-2 [K05190]
GABRR1 (102515491): gamma-aminobutyric acid receptor subunit rho-1 [K05190]
GABRR3 (102521617): gamma-aminobutyric acid receptor subunit rho-3 [K05190]
GABRQ (102519745): gamma-aminobutyric acid receptor subunit theta [K05192]
GLRA1 (102506085): glycine receptor alpha-1 [K05193]
GLRA2 (102506598): glycine receptor alpha-2 [K05194]
GLRA3 (102521926): glycine receptor alpha-3 [K05195]
GLRB (102509212): glycine receptor beta [K05196]
GRIA1 (102513727): glutamate receptor 1 isoform X1 [K05197]
GRIA2 (102509459): LOW QUALITY PROTEIN: glutamate receptor 2 [K05198]
GRIA3 (102508750): glutamate receptor 3 isoform X1 [K05199]
GRIA4 (102513507): glutamate receptor 4 isoform X2 [K05200]
GRIK1 (102505065): glutamate receptor, ionotropic kainate 1 [K05201]
GRIK2 (102509183): glutamate receptor, ionotropic kainate 2 [K05202]
GRIK3 (102517954): glutamate receptor, ionotropic kainate 3 [K05203]
GRIK4 (102519868): glutamate receptor, ionotropic kainate 4 [K05204]
GRIK5 (102504699): glutamate receptor, ionotropic kainate 5 [K05205]
GRID1 (102514178): glutamate receptor delta-1 subunit [K05206]
GRID2 (102515308): glutamate receptor delta-2 subunit [K05207]
GRIN1 (102506181): glutamate receptor ionotropic, NMDA 1 isoform X1 [K05208]
GRIN2A (102503788): glutamate receptor ionotropic, NMDA 2A [K05209]
GRIN2B (102517500): glutamate receptor ionotropic, NMDA 2B [K05210]
GRIN2C (102516268): glutamate receptor ionotropic, NMDA 2C isoform X1 [K05211]
GRIN2D (102522985): glutamate receptor ionotropic, NMDA 2D isoform X1 [K05212]
GRIN3A (102518378): glutamate receptor ionotropic, NMDA 3A [K05213]
GRIN3B (106731162): glutamate receptor ionotropic, NMDA 3B [K05214]
P2RX1 (102513760): P2X purinoceptor 1 [K05215]
P2RX2 (102509791): P2X purinoceptor 2 [K05216]
P2RX3 (102513517): P2X purinoceptor 3 [K05217]
P2RX4 (102522360): P2X purinoceptor 4 [K05218]
P2RX5 (102517645): P2X purinoceptor 5 [K05219]
P2RX7 (102505603): P2X purinoceptor 7 [K05220]
P2RX6 (102514060): P2X purinoceptor 6 [K05221]
TRPV1 (102515699): transient receptor potential cation channel subfamily V member 1 [K05222]
NMB (102523884): neuromedin B [K05223]
GRP (102522045): gastrin-releasing peptide [K05224]
APLN (116661892): apelin [K05225]
CCK (102521486): cholecystokinin [K05226]
EDN3 (102516158): endothelin-3 isoform X1 [K05227]
POMC (102516898): pro-opiomelanocortin [K05228]
PMCH (102507619): pro-melanin-concentrating hormone [K05229]
NPY (102511452): pro-neuropeptide Y [K05232]
PYY (102515611): peptide YY [K05233]
PPY (102515871): pancreatic polypeptide [K05234]
NTS (102503959): neurotensin [K05235]
SST (102513918): somatostatin [K05237]
CORT (102509653): cortistatin [K05238]
TAC1 (102513978): tachykinin 1 [K05239]
TAC3 (102513898): tachykinin 3 [K05240]
TAC4 (102511040): tachykinin 4 [K05241]
AVP (116657970): vasopressin-neurophysin 2-copeptin [K05242]
OXT (116657797): oxytocin-neurophysin 1 [K05243]
GAL (102522169): galanin [K05244]
HCRT (102510762): hypocretin (orexin) neuropeptide [K05246]
NPFF (102517620): neuropeptide FF-amide peptide [K05247]
UTS2 (102503478): urotensin 2 [K05248]
NMU (106728750): neuromedin U [K05249]
FSHB (102510059): follitropin subunit beta [K05250]
TSHB (102511444): thyrotropin subunit beta [K05251]
GNRH2P (102511575): gonadotropin-releasing hormone [K05252]
GNRH1 (102513560): gonadotropin-releasing hormone [K05252]
TRH (102504489): thyrotropin-releasing hormone [K05253]
GHRL (102512875): ghrelin [K05254]
CRH (102512979): corticotropin-releasing hormone [K05256]
UCN2 (102514751): urocortin 2/3 [K05257]
UCN3 (102516742): urocortin 2/3 [K05257]
GIP (102512891): gastric inhibitory polypeptide [K05258]
GCG (102519119): glucagon [K05259]
GHRH (102509773): growth hormone-releasing hormone [K05260]
PTH (102523202): parathyroid hormone [K05261]
ADCYAP1 (102510668): pituitary adenylate cyclase-activating polypeptide [K05262]
VIP (102520452): vasoactive intestinal peptide [K05264]
MLN (102512594): motilin [K05265]
MLNR (102518375): LOW QUALITY PROTEIN: motilin receptor [K05266]
NPB (116656691): preproneuropeptide B [K05267]
NPBWR1 (116660460): neuropeptides B/W receptor type 1 [K05268]
PRLH (102522450): prolactin-releasing peptide [K05269]
LEP (102504256): leptin [K05424]
102518081: growth hormone [K05438]
PRL (102513256): prolactin [K05439]
THRA (102515304): thyroid hormone receptor alpha [K05547]
TSPO (102513944): translocator protein [K05770]
TSPO2 (102520472): LOW QUALITY PROTEIN: translocator protein 2 [K05770, K28974]
NR3C1 (102514815): glucocorticoid receptor [K05771]
DRD5 (102507551): D(1B) dopamine receptor [K05840]
IAPP (116661257): islet amyloid polypeptide [K08039]
THRB (102523463): thyroid hormone receptor beta [K08362]
KISS1R (102506735): kiSS-1 receptor [K08374]
NPFFR2 (102503775): LOW QUALITY PROTEIN: neuropeptide FF receptor 2 [K08375]
NPSR1 (102521043): LOW QUALITY PROTEIN: neuropeptide S receptor [K08376]
NPBWR2 (102520796): neuropeptides B/W receptor type 2 [K08377]
102523331: pyroglutamylated RF-amide peptide receptor isoform X1 [K08378]
P2RY8 (106729793): P2Y purinoceptor 8 [K08386]
P2RY13 (102521178): LOW QUALITY PROTEIN: P2Y purinoceptor 13 [K08388]
102506420: relaxin-3 receptor 1 [K08397]
RXFP4 (102520556): relaxin-3 receptor 2 [K08398]
102510789: lutropin subunit beta [K08521]
CGA (102519852): glycoprotein hormones alpha chain [K08522]
AGT (102506388): angiotensinogen [K09821]
CALCB (102517358): calcitonin gene-related peptide 2 [K12332]
102522187: calcitonin receptor-stimulating peptide 1 [K12332]
102522435: calcitonin [K12332]
102523106: calcitonin receptor-stimulating peptide 2 [K12332]
ADM (102504966): ADM isoform X1 [K12333]
PDYN (102506405): proenkephalin-B [K15840]
EDN1 (102508685): endothelin-1 [K16366]
EDN2 (102522179): endothelin-2 [K16367]
PGRMC1 (102507763): membrane-associated progesterone receptor component 1 [K17278]
PGRMC2 (102522279): membrane-associated progesterone receptor component 2 [K17278]
PENK (102524270): proenkephalin-A [K18832]
INSL3 (102503622): insulin-like 3 [K21999]
RLN3 (102508501): relaxin 3 [K22000]
INSL5 (102522946): insulin-like 5 [K22001]
KISS1 (116659308): metastasis-suppressor KiSS-1 [K23140]
UCN (102523606): urocortin [K23142]
PTH2 (102518955): tuberoinfundibular peptide of 39 residues [K23143]
SLURP1 (102511615): secreted Ly-6/uPAR-related protein 1 [K23681]
SLURP2 (102512115): secreted Ly-6/uPAR-related protein 2 [K23682]
UTS2B (102517891): urotensin-2B [K24267]
ADM2 (102523524): protein ADM2 isoform X2 [K25343]
APELA (106730231): apelin receptor early endogenous ligand [K25355]
LYPD6 (102519814): Ly-6/uPAR domain-containing protein 6 [K25367]
LYPD6B (102519575): Ly-6/uPAR domain-containing protein 6B [K25368]
102517480: Ly-6/neurotoxin-like protein 1 [K25369]
GPHA2 (102521063): glycoprotein hormone alpha-2 [K25483]
GPHB5 (102522161): glycoprotein hormone beta-5 [K25484]
NMS (116660387): neuromedin S [K25690]
NPS (116667347): neuropeptide S [K25691]
NPVF (102503629): pro-FMRFamide-related neuropeptide VF [K25692]
SPX (102509676): spexin [K25694]
PAQR9 (102510483): membrane progestin receptor epsilon [K26170]
OGFRL1 (102512806): opioid growth factor receptor [K27951]
OGFR (102523112): opioid growth factor receptor [K27951]
